Homoserine biosynthesis

Organism: Oryza meridionalis
Source: Plant Reactome R-OME-1119295; GO: L-homoserine biosynthetic process (GO:0009090)

Inferred computationally, by protein orthology, from the curated rice pathway; names of forms and residue numbers follow that pathway's proteins.

Part of: Amino acid biosynthesis

Steps in order:

1. aspartate kinase
Equation: L-Asp + ATP => L-aspartyl-4-phosphate + ADP
Compartment: cytosol
Enzyme or catalyst: aspartate kinase, aspartate kinase activity (EC 2.7.2.4)
Where:
  L-Asp = L-aspartate(1-)
  L-aspartyl-4-phosphate = 4-phospho-L-aspartic acid
  aspartate kinase = any of OMERI03G37830, OMERI08G09660, OMERI01G39580, OMERI01G05160
Leads to: step 2
Leads on, in another pathway, to: aspartate-semialdehyde dehydrogenase plastidic (in Lysine biosynthesis VI)

2. aspartate-semialdehyde dehydrogenase
Equation: L-aspartyl-4-phosphate + NADPH + H+ => L-aspartate-semialdehyde + NADP+ + Pi
Compartment: cytosol
Enzyme or catalyst: aspartate-semialdehyde dehydrogenase, aspartate-semialdehyde dehydrogenase (NADP+) activity (EC 1.2.1.11)
Where:
  L-aspartate-semialdehyde = L-aspartic 4-semialdehyde
  aspartate-semialdehyde dehydrogenase = any of OMERI03G23580, OMERI03G32030, Homologues of semialdehyde dehydrogenase (LOC_OS10G35170.1)
  Homologues of semialdehyde dehydrogenase (LOC_OS10G35170.1) = any of OMERI10G11030, OMERI10G11040
Leads to: step 3
Leads on, in another pathway, to: dihydrodipicolinate synthase (in Lysine biosynthesis I)

3. homoserine dehydrogenase
Equation: L-aspartate-semialdehyde + H+ + NAD(P)H => homoserine + NAD(P)+
Compartment: cytosol
Enzyme or catalyst: homoserine dehydrogenase, homoserine dehydrogenase activity (EC 1.1.1.3)
Where:
  NAD(P)H = any of NADH, NADPH
  homoserine = L-homoserine
  NAD(P)+ = any of NAD+, NADP+
  homoserine dehydrogenase = any of OMERI08G09660, OMERI01G05160
Leads on, in another pathway, to: homoserine kinase (in Methionine biosynthesis II)

Participating genes (8): OMERI01G05160, OMERI01G39580, OMERI03G23580, OMERI03G32030, OMERI03G37830, OMERI08G09660, OMERI10G11030, OMERI10G11040